Phytohormone action > brassinosteroid > perception and signal transduction > receptor complex > receptor kinase inhibitor (BKI)
Malus domestica, MapMan bin assignment (PLAZA 5.0)

Identifier: 11.3.2.1.3
Parent bin: Phytohormone action > brassinosteroid > perception and signal transduction > receptor complex

Genes assigned to this bin (2):
- MD08G1102600
- MD15G1084100
